# Glycolysis / Gluconeogenesis - Corynebacterium casei
KEGG pathway ccg00010
Organism: Corynebacterium casei (Prokaryotes > Bacteria > Actinomycetota > Corynebacterium)
Genes are placed on KEGG's reference pathway by orthology. The organism may not use every step.
Class: Metabolism > Carbohydrate metabolism

Glycolysis is the process of converting glucose into pyruvate and generating small amounts of ATP (energy) and NADH (reducing power). It is a central pathway that produces important precursor metabolites: six-carbon compounds of glucose-6P and fructose-6P and three-carbon compounds of glycerone-P, glyceraldehyde-3P, glycerate-3P, phosphoenolpyruvate, and pyruvate. Acetyl-CoA, another important precursor metabolite, is produced by oxidative decarboxylation of pyruvate. When the enzyme genes of this pathway are examined in completely sequenced genomes, the reaction steps of three-carbon compounds from glycerone-P to pyruvate form a conserved core module, which is found in almost all organisms and which sometimes contains operon structures in bacterial genomes. Gluconeogenesis is a synthesis pathway of glucose from noncarbohydrate precursors. It is essentially a reversal of glycolysis with minor variations of alternative paths.

Glycolysis (Embden-Meyerhof pathway), glucose => pyruvate (module M00001, complete in this genome):
1. alpha-D-Glucose => alpha-D-Glucose 6-phosphate. ATP + alpha-D-Glucose <=> ADP + alpha-D-Glucose 6-phosphate (R01786, EC 2.7.1.2). Catalysed by glucokinase: CCASEI_05405, CCASEI_11195. Alternatively: Polyphosphate + alpha-D-Glucose <=> Polyphosphate + alpha-D-Glucose 6-phosphate (R02189, EC 2.7.1.63). Catalysed by polyphosphate glucokinase: CCASEI_06605.
2. alpha-D-Glucose 6-phosphate <=> D-Fructose 6-phosphate (R13199, EC 5.3.1.9). Catalysed by glucose-6-phosphate isomerase: pgi (CCASEI_10145).
3. D-Fructose 6-phosphate => D-Fructose 1,6-bisphosphate. ATP + D-Fructose 6-phosphate <=> ADP + D-Fructose 1,6-bisphosphate (R00756, EC 2.7.1.11). Catalysed by ATP-dependent phosphofructokinase / diphosphate-dependent phosphofructokinase: CCASEI_08440.
4. D-Fructose 1,6-bisphosphate <=> Glycerone phosphate + D-Glyceraldehyde 3-phosphate (R01068, EC 4.1.2.13). Catalysed by fructose-bisphosphate aldolase, class II: CCASEI_12815.
5. Glycerone phosphate <=> D-Glyceraldehyde 3-phosphate. D-Glyceraldehyde 3-phosphate <=> Glycerone phosphate (R01015, EC 5.3.1.1). Catalysed by triosephosphate isomerase (TIM): tpiA (CCASEI_07495).
6. D-Glyceraldehyde 3-phosphate <=> 3-Phospho-D-glyceroyl phosphate. D-Glyceraldehyde 3-phosphate + Orthophosphate + NAD+ <=> 3-Phospho-D-glyceroyl phosphate + NADH + H+ (R01061, EC 1.2.1.12). Catalysed by glyceraldehyde 3-phosphate dehydrogenase (phosphorylating): CCASEI_07505, CCASEI_09765.
7. 3-Phospho-D-glyceroyl phosphate <=> 3-Phospho-D-glycerate. ATP + 3-Phospho-D-glycerate <=> ADP + 3-Phospho-D-glyceroyl phosphate (R01512, EC 2.7.2.3). Catalysed by phosphoglycerate kinase: pgk (CCASEI_07500).
8. 3-Phospho-D-glycerate <=> 2-Phospho-D-glycerate. 2-Phospho-D-glycerate <=> 3-Phospho-D-glycerate (R01518, EC 5.4.2.11). Catalysed by 2,3-bisphosphoglycerate-dependent phosphoglycerate mutase: gpmA (CCASEI_02250).
9. 2-Phospho-D-glycerate <=> Phosphoenolpyruvate. 2-Phospho-D-glycerate <=> Phosphoenolpyruvate + H2O (R00658, EC 4.2.1.11). Catalysed by enolase 1/2/3: eno (CCASEI_09675).
10. Phosphoenolpyruvate => Pyruvate. ATP + Pyruvate <=> ADP + Phosphoenolpyruvate (R00200, EC 2.7.1.40). Catalysed by pyruvate kinase: CCASEI_05785.

Gluconeogenesis, oxaloacetate => fructose-6P (module M00003, complete in this genome):
1. Oxaloacetate => Phosphoenolpyruvate. GTP + Oxaloacetate <=> GDP + Phosphoenolpyruvate + CO2 (R00431, EC 4.1.1.32). Catalysed by phosphoenolpyruvate carboxykinase (GTP): CCASEI_13075. Alternatively: ITP + Oxaloacetate <=> IDP + Phosphoenolpyruvate + CO2 (R00726, EC 4.1.1.32). Catalysed by phosphoenolpyruvate carboxykinase (GTP): CCASEI_13075.
2. Phosphoenolpyruvate <=> 2-Phospho-D-glycerate. Reaction R00658 (eno), as in step 9 of module M00001.
3. 2-Phospho-D-glycerate <=> 3-Phospho-D-glycerate. Reaction R01518 (gpmA), as in step 8 of module M00001.
4. 3-Phospho-D-glycerate <=> 3-Phospho-D-glyceroyl phosphate. Reaction R01512 (pgk), as in step 7 of module M00001.
5. 3-Phospho-D-glyceroyl phosphate <=> D-Glyceraldehyde 3-phosphate. Reaction R01061 (CCASEI_07505, CCASEI_09765), as in step 6 of module M00001.
6. D-Glyceraldehyde 3-phosphate <=> Glycerone phosphate. Reaction R01015 (tpiA), as in step 5 of module M00001.
7. Glycerone phosphate + D-Glyceraldehyde 3-phosphate <=> D-Fructose 1,6-bisphosphate. Reaction R01068 (CCASEI_12815), as in step 4 of module M00001.
8. D-Fructose 1,6-bisphosphate => D-Fructose 6-phosphate. D-Fructose 1,6-bisphosphate + H2O <=> D-Fructose 6-phosphate + Orthophosphate (R00762, EC 3.1.3.11). Catalysed by fructose-1,6-bisphosphatase II: glpX (CCASEI_09545).

Pyruvate oxidation, pyruvate => acetyl-CoA (module M00307, complete in this genome):
1. Pyruvate + Thiamin diphosphate => 2-(alpha-Hydroxyethyl)thiamine diphosphate. Pyruvate + Thiamin diphosphate <=> 2-(alpha-Hydroxyethyl)thiamine diphosphate + CO2 (R00014, EC 1.2.4.1). Catalysed by pyruvate dehydrogenase E1 component: aceE (CCASEI_05115).
2. 2-(alpha-Hydroxyethyl)thiamine diphosphate + Enzyme N6-(lipoyl)lysine <=> [Dihydrolipoyllysine-residue acetyltransferase] S-acetyldihydrolipoyllysine + Thiamin diphosphate (R03270, EC 1.2.4.1). Catalysed by pyruvate dehydrogenase E1 component: aceE.
3. [Dihydrolipoyllysine-residue acetyltransferase] S-acetyldihydrolipoyllysine <=> Acetyl-CoA + Enzyme N6-(dihydrolipoyl)lysine. Acetyl-CoA + Enzyme N6-(dihydrolipoyl)lysine <=> CoA + [Dihydrolipoyllysine-residue acetyltransferase] S-acetyldihydrolipoyllysine (R02569, EC 2.3.1.12). Catalysed by pyruvate dehydrogenase E2 component (dihydrolipoyllysine-residue acetyltransferase): CCASEI_05320.
- Alternative to steps 1-3: Pyruvate => Acetyl-CoA. Pyruvate + CoA + NAD+ <=> Acetyl-CoA + CO2 + NADH + H+ (R00209, EC 1.2.1.104). Catalysed by pyruvate dehydrogenase E1 component: aceE; dihydrolipoyl dehydrogenase: CCASEI_02080; pyruvate dehydrogenase E2 component (dihydrolipoyllysine-residue acetyltransferase): CCASEI_05320.
4. Enzyme N6-(dihydrolipoyl)lysine <=> Enzyme N6-(lipoyl)lysine. Enzyme N6-(dihydrolipoyl)lysine + NAD+ <=> Enzyme N6-(lipoyl)lysine + NADH + H+ (R07618, EC 1.8.1.4). Catalysed by dihydrolipoyl dehydrogenase: CCASEI_02080.

Further reactions:
- beta-D-Glucose => beta-D-Glucose 6-phosphate. ATP + beta-D-Glucose <=> ADP + beta-D-Glucose 6-phosphate (R01600, EC 2.7.1.2). Catalysed by glucokinase: CCASEI_05405, CCASEI_11195.
- beta-D-Glucose => beta-D-Glucose 6-phosphate. Polyphosphate + beta-D-Glucose <=> Polyphosphate + beta-D-Glucose 6-phosphate (R02187, EC 2.7.1.63). Catalysed by polyphosphate glucokinase: CCASEI_06605.
- alpha-D-Glucose 6-phosphate <=> beta-D-Glucose 6-phosphate (R02739, EC 5.3.1.9). Catalysed by glucose-6-phosphate isomerase: pgi.
- alpha-D-Glucose 6-phosphate <=> beta-D-Fructose 6-phosphate (R02740, EC 5.3.1.9). Catalysed by glucose-6-phosphate isomerase: pgi.
- D-Fructose 6-phosphate <=> D-Fructose 1,6-bisphosphate. Diphosphate + D-Fructose 6-phosphate <=> Orthophosphate + D-Fructose 1,6-bisphosphate (R00764, EC 2.7.1.90). Catalysed by ATP-dependent phosphofructokinase / diphosphate-dependent phosphofructokinase: CCASEI_08440.
- Acetate => Acetyl-CoA. ATP + Acetate + CoA <=> AMP + Diphosphate + Acetyl-CoA (R00235, EC 6.2.1.1). Catalysed by acetyl-CoA synthetase: CCASEI_04175.
- Acetaldehyde <=> Acetate. Acetaldehyde + NAD+ + H2O <=> Acetate + NADH + H+ (R00710, EC 1.2.1.3). Catalysed by aldehyde dehydrogenase (NAD+): CCASEI_03125.
- Acetaldehyde <=> Acetate. Acetaldehyde + NADP+ + H2O <=> Acetate + NADPH + H+ (R00711, EC 1.2.1.-). Catalysed by aldehyde dehydrogenase: CCASEI_12930.
- (S)-Lactate <=> Pyruvate. (S)-Lactate + NAD+ <=> Pyruvate + NADH + H+ (R00703, EC 1.1.1.27). Catalysed by L-lactate dehydrogenase: ldh (CCASEI_13390).
- Ethanol <=> Acetaldehyde. Ethanol + NAD+ <=> Acetaldehyde + NADH + H+ (R00754, EC 1.1.1.1). Catalysed by alcohol dehydrogenase, propanol-preferring: CCASEI_13985.
- D-Glucose 1-phosphate <=> alpha-D-Glucose 6-phosphate (R00959, EC 5.4.2.2). Catalysed by phosphoglucomutase: CCASEI_12010.

Compounds on the reference map, across all species:
Pyruvate; Acetyl-CoA; D-Glucose; Acetate; Oxaloacetate; Thiamin diphosphate; Phosphoenolpyruvate; Acetaldehyde; D-Fructose 6-phosphate; D-Glucose 1-phosphate; Glycerone phosphate; D-Glyceraldehyde 3-phosphate; (S)-Lactate; 3-Phospho-D-glycerate; beta-D-Glucose; 3-Phospho-D-glyceroyl phosphate; alpha-D-Glucose; D-Fructose 1,6-bisphosphate; Ethanol; 2-Phospho-D-glycerate; alpha-D-Glucose 6-phosphate; 2,3-Bisphospho-D-glycerate; beta-D-Glucose 6-phosphate; Salicin; 2-(alpha-Hydroxyethyl)thiamine diphosphate; Arbutin; Arbutin 6-phosphate; Salicin 6-phosphate; Enzyme N6-(lipoyl)lysine; Enzyme N6-(dihydrolipoyl)lysine; [Dihydrolipoyllysine-residue acetyltransferase] S-acetyldihydrolipoyllysine

Modules complete in this genome:
- Glycolysis, core module involving three-carbon compounds (M00002)
- Gluconeogenesis, oxaloacetate => fructose-6P (M00003)
- Glycolysis (Embden-Meyerhof pathway), glucose => pyruvate (M00001)
- Pyruvate oxidation, pyruvate => acetyl-CoA (M00307)

Related pathways:
- Citrate cycle (TCA cycle); Pentose phosphate pathway; Starch and sucrose metabolism; Pyruvate metabolism; Propanoate metabolism; Carbon fixation by Calvin cycle
